Organism: Lactiplantibacillus fabifermentans DSM 21115. Proteins placed by automatic annotation (unreviewed entries).

Member: beta-ketoacyl-[acyl-carrier-protein] synthase III (EC 2.3.1.180). Genes: fabH (DY78_GL002026, A0A0R2ND95), fabH (DY78_GL002554, A0A0R2NTP0)
  malonyl-[ACP] + acetyl-CoA + H(+) = 3-oxobutanoyl-[ACP] + CO2 + CoA [RHEA:12080]
Member: beta-ketoacyl-[acyl-carrier-protein] synthase I (EC 2.3.1.41); beta-ketoacyl-[acyl-carrier-protein] synthase II (EC 2.3.1.179). Genes: DY78_GL002550 (A0A0R2NRC8)
  a fatty acyl-[ACP] + malonyl-[ACP] + H(+) = a 3-oxoacyl-[ACP] + holo-[ACP] + CO2 [RHEA:22836]
  (9Z)-hexadecenoyl-[ACP] + malonyl-[ACP] + H(+) = 3-oxo-(11Z)-octadecenoyl-[ACP] + holo-[ACP] + CO2 [RHEA:55040]
Other members. Genes: acpP (DY78_GL002946, A0A0R2NPQ6), acpP (DY78_GL002553, A0A0R2NR97), DY78_GL002896 (A0A0R2NUU4), DY78_GL002549 (A0A0R2NWS6)

Pathway: fatty acid biosynthesis (lipid metabolism) in Lactiplantibacillus fabifermentans DSM 21115.
